One subsystem of Gut microbiome atlas model msp_0160, a genome-scale metabolic model of [Faecalitalea] sp. UBA637 (metagenomic species pangenome msp_0160): 3 reactions.
The model file names no subsystems; reactions are grouped by the subsystem or pathway that their identifiers have in BiGG, VMH, KEGG or MetaCyc, so a group may be only a fragment of its pathway.

1. dTDP-4-amino-4,6-dideoxy-D-glucose:2-oxoglutarate aminotransferase, EC 2.6.1.33
   2-Oxoglutarate + dTDP-4-amino-4,6-dideoxy-D-glucose → L-Glutamate + dTDP-4-oxo-6-deoxy-D-glucose  (cytosol)

2. rxn04285, EC 2.6.1.89
   2-Oxoglutarate + dTDP-3-amino-3,6-dideoxy-D-glucose → L-Glutamate + dTDP-3-oxo-6-deoxy-D-glucose  (cytosol)

3. rxn04288, EC 2.6.1.-
   2-Oxoglutarate + dTDP-3-amino-3,4,6-trideoxy-D-glucose → L-Glutamate + dTDP-3-oxo-4,6-dideoxy-D-glucose  (cytosol)

Subsystem: Polyketide sugar unit biosynthesis